Pathway: Tyrosine metabolism - Caproicibacterium amylolyticum
KEGG pathway caml00350
Organism: Caproicibacterium amylolyticum (Prokaryotes > Bacteria > Clostridia > Caproicibacterium)
Derived from the reference map by orthology, which does not show that the pathway is active here.
Class: Metabolism > Amino acid metabolism

[Reactions]
- L-Tyrosine <=> 3-(4-Hydroxyphenyl)pyruvate. L-Tyrosine + 2-Oxoglutarate <=> 3-(4-Hydroxyphenyl)pyruvate + L-Glutamate (R00734, EC 2.6.1.9). Catalysed by histidinol-phosphate aminotransferase: H6X83_02395, H6X83_06930.
- Tyramine => 4-Hydroxyphenylacetaldehyde. Tyramine + H2O + Oxygen <=> 4-Hydroxyphenylacetaldehyde + Ammonia + Hydrogen peroxide (R02382, EC 1.4.3.4). Catalysed by monoamine oxidase: H6X83_07895.
- Dopamine => 3,4-Dihydroxyphenylacetaldehyde. Dopamine + H2O + Oxygen <=> 3,4-Dihydroxyphenylacetaldehyde + Ammonia + Hydrogen peroxide (R04300, EC 1.4.3.4). Catalysed by monoamine oxidase: H6X83_07895.
- 3-Methoxytyramine => 3-Methoxy-4-hydroxyphenylacetaldehyde. 3-Methoxytyramine + H2O + Oxygen <=> 3-Methoxy-4-hydroxyphenylacetaldehyde + Hydrogen peroxide + Ammonia (R04890, EC 1.4.3.4). Catalysed by monoamine oxidase: H6X83_07895.
- L-Noradrenaline => 3,4-Dihydroxymandelaldehyde. L-Noradrenaline + H2O + Oxygen <=> 3,4-Dihydroxymandelaldehyde + Ammonia + Hydrogen peroxide (R02532, EC 1.4.3.4). Catalysed by monoamine oxidase: H6X83_07895.
- L-Normetanephrine => 3-Methoxy-4-hydroxyphenylglycolaldehyde. L-Normetanephrine + H2O + Oxygen <=> 3-Methoxy-4-hydroxyphenylglycolaldehyde + Ammonia + Hydrogen peroxide (R04893, EC 1.4.3.4). Catalysed by monoamine oxidase: H6X83_07895.
- L-Adrenaline => 3,4-Dihydroxymandelaldehyde. L-Adrenaline + H2O + Oxygen <=> 3,4-Dihydroxymandelaldehyde + Methylamine + Hydrogen peroxide (R02919, EC 1.4.3.4). Catalysed by monoamine oxidase: H6X83_07895.
- L-Metanephrine => 3-Methoxy-4-hydroxyphenylglycolaldehyde. L-Metanephrine + H2O + Oxygen <=> 3-Methoxy-4-hydroxyphenylglycolaldehyde + Hydrogen peroxide + Methylamine (R04894, EC 1.4.3.4). Catalysed by monoamine oxidase: H6X83_07895.
